MapMan bin: RNA processing > mRNA silencing > transacting siRNA pathway > ssRNA polymerase (RDR6)
Species: Ceratophyllum demersum
Database: MapMan bin assignment (PLAZA 5.0)
Identifier: 16.9.1.1
Parent bin: RNA processing > mRNA silencing > transacting siRNA pathway

Genes assigned to this bin (1):
- CDE04G0917
